Base excision repair - Paraburkholderia caledonica
KEGG pathway pcj03410
Organism: Paraburkholderia caledonica (Prokaryotes > Bacteria > Betaproteobacteria > Paraburkholderia)
Genes are placed on KEGG's reference pathway by orthology. The organism may not use every step.
Only part of this genome's gene assignments is listed here.
Class: Genetic Information Processing > Replication and repair

Base excision repair (BER) is the predominant DNA damage repair pathway for the processing of small base lesions, derived from oxidation and alkylation damages. BER is normally defined as DNA repair initiated by lesion-specific DNA glycosylases and completed by either of the two sub-pathways: short-patch BER where only one nucleotide is replaced and long-patch BER where 2-13 nucleotides are replaced. Each sub-pathway of BER relies on the formation of protein complexes that assemble at the site of the DNA lesion and facilitate repair in a coordinated fashion. This process of complex formation appears to provide an increase in specificity and efficiency to the BER pathway, thereby facilitating the maintenance of genome integrity by preventing the accumulation of highly toxic repair intermediates.

## Genes
* xth (CUJ87_00445): exodeoxyribonuclease III [K01142; EC 3.1.11.2]
* xth (CUJ87_05520): exodeoxyribonuclease III [K01142; EC 3.1.11.2]
* xth (CUJ87_30290): exodeoxyribonuclease III [K01142; EC 3.1.11.2]
* CUJ87_17195: DNA-3-methyladenine glycosylase 2 family protein [K01247; EC 3.2.2.21]
* ligA (CUJ87_06275): DNA ligase (NAD+) [K01972; EC 6.5.1.2]
* CUJ87_26900: DNA polymerase I [K02335; EC 2.7.7.7]
* mutY (CUJ87_01625): A/G-specific adenine glycosylase [K03575; EC 3.2.2.31]
* CUJ87_19920: 3-methyladenine DNA glycosylase [K03652; EC 3.2.2.21]
* recJ (CUJ87_05680): single-stranded-DNA-specific exonuclease [K07462; EC 3.1.-.-]
* nth (CUJ87_04750): endonuclease III [K10773; EC 3.2.2.-, 4.2.99.18]
* CUJ87_06175: uracil-DNA glycosylase [K21929; EC 3.2.2.27]
